Pentose phosphate pathway in Aliikangiella marina

Class: Carbohydrate degradation. Proteins placed by automatic annotation (unreviewed entries).

Sub-pathway: D-ribose 5-phosphate from D-ribulose 5-phosphate (non-oxidative stage)
Step 1 of 1: ribose-5-phosphate isomerase (EC 5.3.1.6). Genes: rpiA (FLL45_22080, A0A545T1B8)
  aldehydo-D-ribose 5-phosphate = D-ribulose 5-phosphate [RHEA:14657]

Sub-pathway: D-glyceraldehyde 3-phosphate and beta-D-fructose 6-phosphate from D-ribose 5-phosphate and D-xylulose 5-phosphate (non-oxidative stage)
Step 2 of 3: transaldolase (EC 2.2.1.2). Genes: tal (FLL45_14355, A0A545TA01)
  D-sedoheptulose 7-phosphate + D-glyceraldehyde 3-phosphate = D-erythrose 4-phosphate + beta-D-fructose 6-phosphate [RHEA:17053]

Sub-pathway: D-ribulose 5-phosphate from D-glucose 6-phosphate (oxidative stage)
Step 1 of 3: glucose-6-phosphate dehydrogenase (NADP(+)) (EC 1.1.1.49); glucose-6-phosphate dehydrogenase [NAD(P)(+)] (EC 1.1.1.363). Genes: zwf (FLL45_08970, A0A545TCW0)
  D-glucose 6-phosphate + NADP(+) = 6-phospho-D-glucono-1,5-lactone + NADPH + H(+) [RHEA:15841]
Step 2 of 3: 6-phosphogluconolactonase (EC 3.1.1.31). Genes: pgl (FLL45_08975, A0A545TCW4)
  6-phospho-D-glucono-1,5-lactone + H2O = 6-phospho-D-gluconate + H(+) [RHEA:12556]
Step 3 of 3: phosphogluconate dehydrogenase (NADP(+)-dependent, decarboxylating) (EC 1.1.1.44). Genes: gndA (FLL45_14360, A0A545TA03)
  6-phospho-D-gluconate + NADP(+) = D-ribulose 5-phosphate + CO2 + NADPH [RHEA:10116]
